Adenosylcobalamin biosynthesis in Actinomadura macrotermitis

Class: Cofactor biosynthesis. Proteins placed by automatic annotation (unreviewed entries).

Sub-pathway: cob(II)yrinate a,c-diamide from precorrin-2 (aerobic route)
Step 9 of 10: hydrogenobyrinic acid a,c-diamide synthase (glutamine-hydrolyzing) (EC 6.3.5.9). Genes: cobB_2 (ACRB68_44710, A0A7K0BYY4)
  hydrogenobyrinate + 2 L-glutamine + 2 ATP + 2 H2O = hydrogenobyrinate a,c-diamide + 2 L-glutamate + 2 ADP + 2 phosphate + 2 H(+) [RHEA:12544]

Sub-pathway: cob(II)yrinate a,c-diamide from sirohydrochlorin (anaerobic route)
Step 6 of 10: cobalt-precorrin-5B (C(1))-methyltransferase (EC 2.1.1.195). Genes: cbiD (ACRB68_27940, A0A7K0BV16)
  Co-precorrin-5B + S-adenosyl-L-methionine = Co-precorrin-6A + S-adenosyl-L-homocysteine [RHEA:26285]

Sub-pathway: adenosylcobalamin from cob(II)yrinate a,c-diamide
Step 2 of 7: corrinoid adenosyltransferase (EC 2.5.1.17). Genes: ACRB68_49140 (A0A7K0C038)
  2 cob(II)alamin + reduced [electron-transfer flavoprotein] + 2 ATP = 2 adenosylcob(III)alamin + 2 triphosphate + oxidized [electron-transfer flavoprotein] + 3 H(+) [RHEA:28671]
  2 cob(II)yrinate a,c diamide + reduced [electron-transfer flavoprotein] + 2 ATP = 2 adenosylcob(III)yrinate a,c-diamide + 2 triphosphate + oxidized [electron-transfer flavoprotein] + 3 H(+) [RHEA:11528]
Step 5 of 7: adenosylcobinamide-phosphate guanylyltransferase (EC 2.7.7.62); adenosylcobinamide kinase (EC 2.7.1.156). Genes: ACRB68_05470 (A0A7K0BMW7)
  adenosylcob(III)inamide phosphate + GTP + H(+) = adenosylcob(III)inamide-GDP + diphosphate [RHEA:22712]
  adenosylcob(III)inamide + GTP = adenosylcob(III)inamide phosphate + GDP + H(+) [RHEA:15765]
  adenosylcob(III)inamide + ATP = adenosylcob(III)inamide phosphate + ADP + H(+) [RHEA:15769]
Step 7 of 7: adenosylcobinamide-GDP ribazoletransferase (EC 2.7.8.26). Genes: cobS (ACRB68_05480, A0A7K0BMW2)
  alpha-ribazole 5'-phosphate + adenosylcob(III)inamide-GDP = adenosylcob(III)alamin 5'-phosphate + GMP + H(+) [RHEA:23560]
  alpha-ribazole + adenosylcob(III)inamide-GDP = adenosylcob(III)alamin + GMP + H(+) [RHEA:16049]

Not placed at a step:
Other members. Genes: cobM (ACRB68_27850, A0A7K0BU47), cobK (ACRB68_27950, A0A7K0BU57), cobH (ACRB68_27970, A0A7K0BU63), cobL (ACRB68_27840, A0A7K0BV04), cobIJ (ACRB68_27960, A0A7K0BVM2), cbiC (ACRB68_44670, A0A7K0BYW8), ACRB68_44690 (A0A7K0BYX3), cobD (ACRB68_45130, A0A7K0BZ10), cobQ_2 (ACRB68_45120, A0A7K0C0U4)
